MapMan bin: Plant reproduction > seed maturation > transcription factor (ABI3)
Species: Manihot esculenta
Database: MapMan bin assignment (MapMan store resource 540)
Identifier: 28.6.1
Parent bin: Plant reproduction > seed maturation

Genes assigned to this bin (2):
- LOC110629754 (B3 domain-containing transcription factor ABI3)
- LOC110628060 (B3 domain-containing transcription factor ABI3)
